Organism: Thioalkalivibrio nitratireducens DSM 14787. Proteins placed by automatic annotation (unreviewed entries).

Sub-pathway: L-homocysteine from O-succinyl-L-homoserine
Step 1 of 1. Genes: metZ [H] (TVNIR_3184, L0E2D9)
  O-succinyl-L-homoserine + hydrogen sulfide = L-homocysteine + succinate [RHEA:27826]

Sub-pathway: L-homoserine from L-aspartate
Step 1 of 3: aspartate kinase (EC 2.7.2.4). Genes: lysC [H] (TVNIR_1456, L0DXN1)
  L-aspartate + ATP = 4-phospho-L-aspartate + ADP [RHEA:23776]
Step 2 of 3: aspartate-semialdehyde dehydrogenase (EC 1.2.1.11). Genes: asd [H] (TVNIR_1214, L0DV44)
  L-aspartate 4-semialdehyde + phosphate + NADP(+) = 4-phospho-L-aspartate + NADPH + H(+) [RHEA:24284]
Step 3 of 3: homoserine dehydrogenase (EC 1.1.1.3). Genes: hom [H] (TVNIR_2952, L0DYB2)
  L-homoserine + NAD(+) = L-aspartate 4-semialdehyde + NADH + H(+) [RHEA:15757]

Sub-pathway: L-methionine from L-homocysteine (MetE route)
Step 1 of 1: 5-methyltetrahydropteroyltriglutamate--homocysteine S-methyltransferase (EC 2.1.1.14). Genes: metE [H] (TVNIR_3003, L0E0A5)
  5-methyltetrahydropteroyltri-L-glutamate + L-homocysteine = tetrahydropteroyltri-L-glutamate + L-methionine [RHEA:21196]

Sub-pathway: L-methionine from L-homocysteine (MetH route)
Step 1 of 1: methionine synthase (EC 2.1.1.13). Genes: metH [H] (TVNIR_0239, L0DQV7)
  (6S)-5-methyl-5,6,7,8-tetrahydrofolate + L-homocysteine = (6S)-5,6,7,8-tetrahydrofolate + L-methionine [RHEA:11172]

Pathway: L-methionine biosynthesis via de novo pathway (amino-acid biosynthesis) in Thioalkalivibrio nitratireducens DSM 14787.
